# Citrate cycle (TCA cycle) - Macaca thibetana thibetana (Pere David's macaque)
KEGG pathway mthb00020
Organism: Macaca thibetana thibetana (Pere David's macaque) (Eukaryotes > Animals > Mammals > Primates)
Derived from the reference map by orthology, which does not show that the pathway is active here.
Class: Metabolism > Carbohydrate metabolism

[Citrate cycle (TCA cycle, Krebs cycle) (module M00009, complete in this genome)]
1) Acetyl-CoA + Oxaloacetate <=> Citrate. Citrate + CoA <=> Acetyl-CoA + H2O + Oxaloacetate (R00351, EC 2.3.3.1). Catalysed by citrate synthase: CS (126931213).
2) Citrate <=> Isocitrate. Citrate <=> cis-Aconitate + H2O (R01325, EC 4.2.1.3). Catalysed by aconitate hydratase: ACO1 (126937385), ACO2 (126963576). Then: Isocitrate <=> cis-Aconitate + H2O (R01900, EC 4.2.1.3). Catalysed by aconitate hydratase: ACO1, ACO2. Alternatively: Citrate <=> Isocitrate (R01324, EC 4.2.1.3). Catalysed by aconitate hydratase: ACO1, ACO2.
3) Isocitrate => 2-Oxoglutarate. Isocitrate + NADP+ <=> Oxalosuccinate + NADPH + H+ (R01899, EC 1.1.1.42). Catalysed by isocitrate dehydrogenase: IDH1 (126933092), IDH2 (126958914). Then: Oxalosuccinate <=> 2-Oxoglutarate + CO2 (R00268, EC 1.1.1.42). Catalysed by isocitrate dehydrogenase: IDH1, IDH2. Alternatively: Isocitrate + NADP+ <=> 2-Oxoglutarate + CO2 + NADPH + H+ (R00267, EC 1.1.1.42). Catalysed by isocitrate dehydrogenase: IDH1, IDH2. Alternatively: Isocitrate + NAD+ <=> 2-Oxoglutarate + CO2 + NADH + H+ (R00709, EC 1.1.1.41). Catalysed by isocitrate dehydrogenase (NAD+): IDH3A (126960056).
4) 2-Oxoglutarate + Enzyme N6-(lipoyl)lysine => [Dihydrolipoyllysine-residue succinyltransferase] S-succinyldihydrolipoyllysine. 2-Oxoglutarate + Thiamin diphosphate <=> 3-Carboxy-1-hydroxypropyl-ThPP + CO2 (R00621, EC 1.2.4.2). Catalysed by 2-oxoglutarate dehydrogenase E1 component: OGDH (126950156), OGDHL (126963203). Then: 3-Carboxy-1-hydroxypropyl-ThPP + Enzyme N6-(lipoyl)lysine <=> [Dihydrolipoyllysine-residue succinyltransferase] S-succinyldihydrolipoyllysine + Thiamin diphosphate (R03316, EC 1.2.4.2). Catalysed by 2-oxoglutarate dehydrogenase E1 component: OGDH, OGDHL. Alternatively: 2-Oxoglutarate + Enzyme N6-(lipoyl)lysine <=> [Dihydrolipoyllysine-residue succinyltransferase] S-succinyldihydrolipoyllysine + CO2 (R01700, EC 1.2.4.2). Catalysed by 2-oxoglutarate dehydrogenase E1 component: OGDH, OGDHL.
5) [Dihydrolipoyllysine-residue succinyltransferase] S-succinyldihydrolipoyllysine <=> Succinyl-CoA + Enzyme N6-(dihydrolipoyl)lysine. Succinyl-CoA + Enzyme N6-(dihydrolipoyl)lysine <=> CoA + [Dihydrolipoyllysine-residue succinyltransferase] S-succinyldihydrolipoyllysine (R02570, EC 2.3.1.61). Catalysed by 2-oxoglutarate dehydrogenase E2 component (dihydrolipoamide succinyltransferase): DLST (126959535).
6) Enzyme N6-(dihydrolipoyl)lysine <=> Enzyme N6-(lipoyl)lysine. Enzyme N6-(dihydrolipoyl)lysine + NAD+ <=> Enzyme N6-(lipoyl)lysine + NADH + H+ (R07618, EC 1.8.1.4). Catalysed by dihydrolipoyl dehydrogenase: DLD (126951226).
7) Succinyl-CoA <=> Succinate. GTP + Succinate + CoA <=> GDP + Orthophosphate + Succinyl-CoA (R00432, EC 6.2.1.4). Catalysed by succinyl-CoA synthetase alpha subunit: SUCLG1 (126934162); succinyl-CoA synthetase beta subunit: SUCLA2 (126940436), SUCLG2 (126948869). Alternatively: ITP + Succinate + CoA <=> IDP + Orthophosphate + Succinyl-CoA (R00727, EC 6.2.1.4). Catalysed by succinyl-CoA synthetase alpha subunit: SUCLG1; succinyl-CoA synthetase beta subunit: SUCLA2, SUCLG2.
8) Succinate <=> Fumarate. Quinone + Succinate <=> Hydroquinone + Fumarate (R02164, EC 1.3.5.1). Catalysed by succinate dehydrogenase (ubiquinone) flavoprotein subunit: 126956207, SDHA (126957442); succinate dehydrogenase (ubiquinone) iron-sulfur subunit: SDHB (126955714); succinate dehydrogenase (ubiquinone) cytochrome b560 subunit: SDHC (126936808), 126950253, 126956192, 126961220, 126961462, 126962850; succinate dehydrogenase (ubiquinone) membrane anchor subunit: SDHD (126935807).
9) Fumarate <=> (S)-Malate. (S)-Malate <=> Fumarate + H2O (R01082, EC 4.2.1.2). Catalysed by fumarate hydratase, class II: FH (126942798).
10) (S)-Malate <=> Oxaloacetate. (S)-Malate + NAD+ <=> Oxaloacetate + NADH + H+ (R00342, EC 1.1.1.37). Catalysed by malate dehydrogenase: MDH1 (126933605); malate dehydrogenase: MDH2 (126950379).

[Pyruvate oxidation, pyruvate => acetyl-CoA (module M00307, complete in this genome)]
1) Pyruvate + Thiamin diphosphate => 2-(alpha-Hydroxyethyl)thiamine diphosphate. Pyruvate + Thiamin diphosphate <=> 2-(alpha-Hydroxyethyl)thiamine diphosphate + CO2 (R00014, EC 1.2.4.1). Catalysed by pyruvate dehydrogenase E1 component subunit alpha: 126933527, PDHA1 (126946404), PDHA2 (126954291); pyruvate dehydrogenase E1 component subunit beta: PDHB (126948828).
2) 2-(alpha-Hydroxyethyl)thiamine diphosphate + Enzyme N6-(lipoyl)lysine <=> [Dihydrolipoyllysine-residue acetyltransferase] S-acetyldihydrolipoyllysine + Thiamin diphosphate (R03270, EC 1.2.4.1). Catalysed by pyruvate dehydrogenase E1 component subunit alpha: 126933527, PDHA1, PDHA2; pyruvate dehydrogenase E1 component subunit beta: PDHB.
3) [Dihydrolipoyllysine-residue acetyltransferase] S-acetyldihydrolipoyllysine <=> Acetyl-CoA + Enzyme N6-(dihydrolipoyl)lysine. Acetyl-CoA + Enzyme N6-(dihydrolipoyl)lysine <=> CoA + [Dihydrolipoyllysine-residue acetyltransferase] S-acetyldihydrolipoyllysine (R02569, EC 2.3.1.12). Catalysed by pyruvate dehydrogenase E2 component (dihydrolipoyllysine-residue acetyltransferase): DLAT (126935787), 126956990.
  Alternative to steps 1-3: Pyruvate => Acetyl-CoA. Pyruvate + CoA + NAD+ <=> Acetyl-CoA + CO2 + NADH + H+ (R00209, EC 1.2.1.104). Catalysed by pyruvate dehydrogenase E1 component subunit alpha: 126933527, PDHA1, PDHA2; pyruvate dehydrogenase E1 component subunit beta: PDHB; dihydrolipoyl dehydrogenase: DLD; pyruvate dehydrogenase E2 component (dihydrolipoyllysine-residue acetyltransferase): DLAT, 126956990.
4) Enzyme N6-(dihydrolipoyl)lysine <=> Enzyme N6-(lipoyl)lysine. Reaction R07618 (DLD), as in step 6 of module M00009.

[Further reactions]
  Acetyl-CoA + Oxaloacetate <=> Citrate. ATP + Citrate + CoA <=> ADP + Orthophosphate + Acetyl-CoA + Oxaloacetate (R00352, EC 2.3.3.8). Catalysed by ATP citrate (pro-S)-lyase: ACLY (126938417).
  Oxaloacetate => Phosphoenolpyruvate. GTP + Oxaloacetate <=> GDP + Phosphoenolpyruvate + CO2 (R00431, EC 4.1.1.32). Catalysed by phosphoenolpyruvate carboxykinase (GTP): PCK2 (126958803), PCK1 (126964013).
  Oxaloacetate => Phosphoenolpyruvate. ITP + Oxaloacetate <=> IDP + Phosphoenolpyruvate + CO2 (R00726, EC 4.1.1.32). Catalysed by phosphoenolpyruvate carboxykinase (GTP): PCK2, PCK1.
  Pyruvate => Oxaloacetate. ATP + Pyruvate + HCO3- <=> ADP + Orthophosphate + Oxaloacetate (R00344, EC 6.4.1.1). Catalysed by pyruvate carboxylase: PC (126935327).

[Modules complete in this genome]
  Citrate cycle, first carbon oxidation, oxaloacetate => 2-oxoglutarate (M00010)
  Citrate cycle, second carbon oxidation, 2-oxoglutarate => oxaloacetate (M00011)
  Gluconeogenesis, oxaloacetate => fructose-6P (M00003)
  Citrate cycle (TCA cycle, Krebs cycle) (M00009)
  Pyruvate oxidation, pyruvate => acetyl-CoA (M00307)
